A KEGG organism pathway
Organism: Leishmania martiniquensis (Eukaryotes > Protists > Euglenozoa > Kinetoplasts)
Projected from a reference pathway through KEGG orthologs, so not all of it need apply to this organism.

[Interactions and regulation (reference wiring, genes placed by orthology)]
  LSCM1_01642/LSCM1_06619 binds LSCM1_00682/LSCM1_05339 and LSCM1_07679.
  LSCM1_05332 binds LSCM1_00138 and LSCM1_00691.

[Genes]
  LSCM1_03251 (92513311): mannosyl-oligosaccharide glucosidase [K01228; EC 3.2.1.106]
  LSCM1_06624 (92516548): S-phase kinase-associated protein 1 [K03094]
  LSCM1_08136 (92517988): translation initiation factor 2 subunit 1 [K03237]
  LSCM1_04578 (92514592): E3 ubiquitin-protein ligase RBX1 [K03868; EC 2.3.2.32]
  LSCM1_05120 (92515105): E3 ubiquitin-protein ligase RBX1 [K03868; EC 2.3.2.32]
  LSCM1_02508 (92512603): molecular chaperone HtpG [K04079]
  LSCM1_02509 (92512604): molecular chaperone HtpG [K04079]
  LSCM1_02510 (92512605): molecular chaperone HtpG [K04079]
  LSCM1_02511 (92512606): molecular chaperone HtpG [K04079]
  LSCM1_02512 (92512607): molecular chaperone HtpG [K04079]
  LSCM1_02513 (92512608): molecular chaperone HtpG [K04079]
  LSCM1_02514 (92512609): molecular chaperone HtpG [K04079]
  LSCM1_02515 (92512610): molecular chaperone HtpG [K04079]
  LSCM1_02516 (92512611): molecular chaperone HtpG [K04079]
  LSCM1_02517 (92512612): molecular chaperone HtpG [K04079]
  LSCM1_02518 (92512613): molecular chaperone HtpG [K04079]
  LSCM1_02519 (92512614): molecular chaperone HtpG [K04079]
  LSCM1_00055 (92510226): ubiquilin [K04523]
  LSCM1_02149 (92512248): ubiquitin-conjugating enzyme E2 J2 [K04554; EC 2.3.2.23]
  LSCM1_06653 (92516577): mannosyl-oligosaccharide alpha-1,3-glucosidase [K05546; EC 3.2.1.207]
  LSCM1_00884 (92511027): ubiquitin-conjugating enzyme E2 D [K06689; EC 2.3.2.23]
  LSCM1_00867 (92511011): dolichyl-diphosphooligosaccharide---protein glycosyltransferase [K07151; EC 2.4.99.18]
  LSCM1_05305 (92515288): protein transport protein SEC61 subunit gamma and related proteins [K07342]
  LSCM1_07679 (92517553): GTP-binding protein SAR1 [K07953; EC 3.6.5.-]
  LSCM1_01571 (92511687): calreticulin [K08057]
  LSCM1_00218 (92510382): DnaJ homolog subfamily B member 12 [K09518]
  LSCM1_04931 (92514925): DnaJ homolog subfamily C member 3 [K09523]
  LSCM1_01227 (92511362): translocation protein SEC63 [K09540]
  LSCM1_02239 (92512336): protein disulfide-isomerase A6 [K09584; EC 5.3.4.1]
  LSCM1_05881 (92515829): lectin, mannose-binding 1 [K10080]
  LSCM1_06982 (92516890): E3 ubiquitin-protein ligase synoviolin [K10601; EC 2.3.2.27]
  LSCM1_03955 (92513995): UV excision repair protein RAD23 [K10839]
  LSCM1_06612 (92516536): protein transport protein SEC61 subunit alpha [K10956]
  LSCM1_02872 (92512948): translocon-associated protein subunit alpha [K13249]
  LSCM1_00138 (92510306): (RefSeq) hypothetical protein [K13525]
  LSCM1_00637 (92510793): ubiquitin thioesterase OTU1 [K13719; EC 3.1.2.-]
  LSCM1_02682 (92512771): Derlin-2/3 [K13989]
  LSCM1_06200 (92516144): Derlin-2/3 [K13989]
  LSCM1_04531 (92514547): HSP20 family protein [K13993]
  LSCM1_01642 (92511754): protein transport protein SEC13 [K14004]
  LSCM1_06619 (92516543): protein transport protein SEC31 [K14005]
  LSCM1_00682 (92510836): protein transport protein SEC23 [K14006]
  LSCM1_05339 (92515322): protein transport protein SEC24 [K14007]
  LSCM1_05332 (92515315): (RefSeq) hypothetical protein [K14015]
  LSCM1_00691 (92510845): (RefSeq) hypothetical protein [K14016]
  LSCM1_05149 (92515134): phospholipase A-2-activating protein [K14018]

This pathway is Protein processing in endoplasmic reticulum - Leishmania martiniquensis.
KEGG pathway lmat04141
Class: Genetic Information Processing > Folding, sorting and degradation
